# Sulfur relay system - Arachis ipaensis
KEGG pathway aip04122
Organism: Arachis ipaensis (Eukaryotes > Plants > Eudicots > Pea family)
Derived from the reference map by orthology, which does not show that the pathway is active here.
Class: Genetic Information Processing > Folding, sorting and degradation

Interactions and regulation (reference wiring, genes placed by orthology):
  Key: -> activation, -| inhibition, => induced expression, =| repressed expression, --- binding, -+- dissociation, ..> indirect effect, -/- lost interaction, ... state change.
  NFS1 -> 107613240 [TST]
  107613240 [TST] -> CNX5
  107644808 [CTU1] -> 107645486 [CTU2]
  NFS1 -> CNX5
  107626032 [URM1] -> CNX5
  107613483 [MOCS2B] --- CNX5; CNX7

Genes:
  NFS1 (107642669): cysteine desulfurase, mitochondrial [K04487; EC 2.8.1.7]
  107613240: thiosulfate/3-mercaptopyruvate sulfurtransferase 2 isoform X1 [K01011; EC 2.8.1.1, 2.8.1.2]
  107626032: ubiquitin-related modifier 1 homolog 2 [K12161]
  CNX5 (107609059): adenylyltransferase and sulfurtransferase MOCS3 [K11996; EC 2.7.7.80, 2.8.1.11]
  107644808: cytoplasmic tRNA 2-thiolation protein 1 isoform X1 [K14168; EC 2.7.7.-]
  107645486: cytoplasmic tRNA 2-thiolation protein 2 [K14169]
  CNX7 (107625561): uncharacterized protein LOC107625561 [K21232]
  107613483: molybdopterin synthase catalytic subunit [K03635; EC 2.8.1.12]
  107613488: GTP 3',8-cyclase, mitochondrial isoform X1 [K03639; EC 4.1.99.22]
  107636337: GTP 3',8-cyclase, mitochondrial [K03639; EC 4.1.99.22]
  CNX3 (107617138): cyclic pyranopterin monophosphate synthase, mitochondrial [K03637; EC 4.6.1.17]
